Organism: Myroides profundi D25, genome GCF_000833025.1 (Bacteroidota); 2 of 2 orthologous groups of one pathway present.

- AsnA, Asparagine synthetase A (COG2502; EC 6.3.1.1): MPR_RS00260 (WP_041888245.1, 334 aa)
  L-aspartate + NH4(+) + ATP = L-asparagine + AMP + diphosphate + H(+)
- AsnB, Asparagine synthetase B (glutamine-hydrolyzing) (COG0367; EC 6.3.5.4): MPR_RS17955 (WP_041894997.1, 606 aa)
  L-aspartate + L-glutamine + ATP + H2O = L-asparagine + L-glutamate + AMP + diphosphate + H(+)

Pathway or system: Asparagine biosynthesis.
